ornithine-citrulline shuttle

Organism: Cucumis sativus
Source: CucumberCyc enzyme list, placed on PMN pathways by enzyme name (computationally predicted pathway/genome database)

Steps:
1. ammonium + L-glutamate + ATP => H+ + L-glutamine + ADP + phosphate (EC 6.3.1.2; GLUTAMINESYN-RXN)
   enzyme: glutamine synthetase, encoded by Cucsa.124850, Cucsa.124860, Cucsa.128340, Cucsa.375220, Cucsa.253880, Cucsa.034720
2. 2 ATP + L-glutamine + hydrogen carbonate + H2O => L-glutamate + carbamoyl phosphate + 2 ADP + phosphate + 2 H+ (EC 6.3.5.5; CARBPSYN-RXN)
   enzyme: carbamoyl phosphate synthetase, encoded by Cucsa.334290, Cucsa.076280
3. L-ornithine + carbamoyl phosphate <=> H+ + L-citrulline + phosphate (EC 2.1.3.3; ORNCARBAMTRANSFER-RXN)
   enzyme: ornithine carbamoyltransferase, encoded by Cucsa.342550
   follows step 8
4. L-citrulline [in] => L-citrulline [out] (TRANS-RXN-227)
   enzyme: arginine/citrulline exchanger, encoded by Cucsa.303180, Cucsa.062060, Cucsa.359100
5. L-citrulline [in] => L-citrulline [out] (TRANS-RXN-228)
   no enzyme is linked to this step in the database
6. H+ + L-citrulline + phosphate => L-ornithine + carbamoyl phosphate (EC 2.1.3.3; RXN-13482)
   no enzyme is linked to this step in the database
7. L-ornithine [in] => L-ornithine [out] (TRANS-RXN-229)
   no enzyme is linked to this step in the database
8. L-ornithine [in] => L-ornithine [out] (TRANS-RXN-230)
   enzyme: ornithine/ornithine exchanger, encoded by Cucsa.303180, Cucsa.062060, Cucsa.359100
9. carbamoyl phosphate + ADP + H2O + H+ <=> ammonium + hydrogen carbonate + ATP (EC 2.7.2.2; CARBAMATE-KINASE-RXN)
   enzyme: carbamate kinase, encoded by Cucsa.334290, Cucsa.076280
   follows step 6

Genes (12): Cucsa.124850, Cucsa.124860, Cucsa.128340, Cucsa.375220, Cucsa.253880, Cucsa.034720, Cucsa.334290, Cucsa.076280, Cucsa.342550, Cucsa.303180, Cucsa.062060, Cucsa.359100

Identifier: PWY-7060
Pathway class: Photosynthesis
Linked pathways: CO2 -> Calvin-Benson-Bassham cycle

Summary (from the reference record of this pathway):
In plants photorespiratory glycine oxidation in leaf mitochondria yields ammonia in large amounts. The excessive amount of cytotoxic ammonia inside mitochondria is refixed into glutamate in the chloroplasts [PMID 19555410] since the critical enzyme glutamate synthase (GOGAT) is exclusively located in the chloroplasts. However our knowledge about how ammonia is shuffled from mitochondria into chloroplasts is incomplete. The original thoughts are that ammonia itself is either actively or passively transported into chloroplasts and it is in the chloroplasts where ammonia is refixed. Two other proposals emerged since the discovery of a mitochondrial localized glutamine synthase which suggested that ammonia is refixed into glutamine within mitochondria [PMID 15273293] and transported, in the form of either glutamine [PMID 16143558] or citrulline [PMID 15273293, 8278506] into chloroplasts thereafter. In the form of citrulline, the ornithine-citrulline shuttle not only transfers ammonia from mitochondria to chloroplasts, it also simultaneously transfers one molecule of CO2 that is released from photorespiration back into chloroplasts for refixation. However, this proposed dual-functional shuttle comes with an energy cost. Comparing to the conventional proposal of direct ammonia transfer, it would consume two additional molecules of ATP. On the other hand, the glutamine-glutamate shuttle although only transfers ammonia would not cost any additional energy [PMID 16143558]. Up to date, there is not enough evidence to distinguish which one(s) of the three scenarios operate in vivo.
